Pathway: Intestinal immune network for IgA production - Aptenodytes forsteri (emperor penguin)
KEGG pathway afor04672
Organism: Aptenodytes forsteri (emperor penguin) (Eukaryotes > Animals > Birds > other Neoaves)
Genes are placed on KEGG's reference pathway by orthology. The organism may not use every step.
Only part of this genome's gene assignments is listed here.
Class: Organismal Systems > Immune system

## Interactions and regulation (reference wiring, genes placed by orthology)
* Key: -> activation, -| inhibition, => induced expression, =| repressed expression, --- binding, -+- dissociation, ..> indirect effect, -/- lost interaction, ... state change.
* CD86/103894984 [CD80] -> CD28 (binding/association)
* TNFSF13B -> TNFRSF13B; TNFRSF17; TNFRSF13C (binding/association)
* CXCL12 --- CXCR4
* CD40LG -> CD40 (binding/association)
* ICOSLG -> 103907264 [ICOS] (binding/association)

## Genes
* CD40 (103899127): tumor necrosis factor receptor superfamily member 5 [K03160]
* CD40LG (103905807): CD40 ligand [K03161]
* CCR9 (103899932): C-C chemokine receptor type 9 [K04184]
* CCR10 (103902323): C-C chemokine receptor type 10 [K04185]
* CXCR4 (103899500): C-X-C chemokine receptor type 4 [K04189]
* MAP3K14 (103906041): mitogen-activated protein kinase kinase kinase 14 [K04466; EC 2.7.11.25]
* TNFRSF13B (103904898): tumor necrosis factor receptor superfamily member 13B [K05150]
* TNFRSF13C (103907888): tumor necrosis factor receptor superfamily member 13C [K05151]
* TNFRSF17 (103900863): tumor necrosis factor receptor superfamily member 17 [K05153]
* IL6 (103901234): interleukin-6 [K05405]
* 103894984: T-lymphocyte activation antigen CD80 [K05412]
* CD86 (103905434): LOW QUALITY PROTEIN: T-lymphocyte activation antigen CD86 [K05413]
* 103904588: interleukin-5 [K05428]
* 103907343: interleukin-15-like [K05429]
* IL4 (103904589): interleukin-4 [K05430]
* IL15 (103908031): interleukin-15 isoform X1 [K05433]
* IL10 (103893586): interleukin-10 [K05443]
* TNFSF13B (103896247): tumor necrosis factor ligand superfamily member 13B [K05476]
* CD28 (103907284): T-cell-specific surface glycoprotein CD28 [K06470]
* ICOSLG (103902104): ICOS ligand [K06710]
* 103907264: inducible T-cell costimulator [K06713]
* 103904661: LOW QUALITY PROTEIN: HLA class II histocompatibility antigen, DQ beta 2 chain-like [K06752]
* 103907346: HLA class II histocompatibility antigen, DR alpha chain-like [K06752]
* 103907440: HLA class II histocompatibility antigen, DR alpha chain-like [K06752]
* 103899432: mucosal vascular addressin cell adhesion molecule 1 [K06779]
* MADCAM1 (103899433): mucosal vascular addressin cell adhesion molecule 1 [K06779]
* CXCL12 (103897829): stromal cell-derived factor 1 [K10031]
* AICDA (103908541): activation-induced cytidine deaminase [K10989; EC 3.5.4.38]
* PIGR (103893685): polymeric immunoglobulin receptor [K13073]
